A KEGG organism pathway
Organism: Pseudomonas taiwanensis (Prokaryotes > Bacteria > other Gammaproteobacteria > Pseudomonas)
The steps and any description are KEGG's general ones. This genome's genes are matched to them by orthology.

## Genes
ICN73_25905: peptidylprolyl isomerase [K03767; EC 5.2.1.8]

The pathway described above: Viral life cycle - HIV-1 - Pseudomonas taiwanensis
KEGG pathway ptai03250
Class: Genetic Information Processing > Information processing in viruses
